Phenylacetate degradation in Deinococcus koreensis

Class: Aromatic compound metabolism. Proteins placed by automatic annotation (unreviewed entries).

Member: phenylacetate--CoA ligase (EC 6.2.1.30). Genes: CVO96_17910 (A0A2K3UTT2)
  2-phenylacetate + ATP + CoA = phenylacetyl-CoA + AMP + diphosphate [RHEA:20956]
